Pentose and glucuronate interconversions in Trueperella pyogenes MS249
Subsystem of AGORA2 Trueperella pyogenes MS249, a genome-scale metabolic model of Trueperella pyogenes MS249, version 2.01. It holds 10 reactions and 14 genes.

1. L-arabinitol:NADP oxidoreductase, EC 1.1.1.21
   L-arabinitol + NADP+ ⇌ L-arabinose + H+ + NADPH  (cytosol)
   Genes: g.215043.CDS.1928

2. L-arabinose isomerase, EC 5.3.1.4
   L-arabinose ⇌ L-Ribulose  (cytosol)
   Genes: g.215043.CDS.931 or g.215043.CDS.231 or g.215043.CDS.750

3. glucuronate isomerase (D-glucuronate), EC 5.3.1.12
   D-glucuronate ⇌ D-Fructuronate  (cytosol)
   Genes: g.215043.CDS.1497

4. Mannonate oxidoreductase, EC 1.1.1.57
   D-Mannonate + NAD+ ⇌ D-Fructuronate + H+ + NADH  (cytosol)
   Genes: g.215043.CDS.1416

5. glucuronate isomerase (D-galacturonate), EC 5.3.1.12
   D-Galacturonate ⇌ D-Tagaturonate  (cytosol)
   Genes: g.215043.CDS.1497

6. D-mannonate hydrolyase, EC 4.2.1.8
   D-Mannonate → 2-Dehydro-3-deoxy-D-gluconate + H2O  (cytosol)
   Genes: g.215043.CDS.1008

7. 2-dehydro-3-deoxygluconokinase, EC 2.7.1.178, 2.7.1.45
   2-Dehydro-3-deoxy-D-gluconate + ATP → 2-Dehydro-3-deoxy-D-gluconate 6-phosphate + ADP + H+  (cytosol)
   Genes: g.215043.CDS.1124

8. L-ribulose-5-phosphate 3-epimerase, EC 5.1.3.22, 5.-.-.-
   L-Ribulose 5-phosphate ⇌ L-Xylulose 5-phosphate  (cytosol)
   Genes: g.215043.CDS.1187

9. L-ribulose-phosphate 4-epimerase, EC 5.1.3.4
   L-Ribulose 5-phosphate ⇌ D-xylulose 5-phosphate(2-)  (cytosol)
   Genes: (g.215043.CDS.492 or g.215043.CDS.1831) or g.215043.CDS.420

10. xylose isomerase, EC 5.3.1.5
   aldehydo-D-xylose ⇌ D-xylulose  (cytosol)
   Genes: g.215043.CDS.688 or g.215043.CDS.1418

Genes: g.215043.CDS.1928, g.215043.CDS.931, g.215043.CDS.231, g.215043.CDS.750, g.215043.CDS.1124, g.215043.CDS.1497, g.215043.CDS.1416, g.215043.CDS.1008, g.215043.CDS.1187, g.215043.CDS.492, g.215043.CDS.1831, g.215043.CDS.420, g.215043.CDS.688, g.215043.CDS.1418